Organism: Oceanihabitans sediminis. Proteins placed by automatic annotation (unreviewed entries).

Sub-pathway: CTP from cytidine
Step 1 of 3: uridine/cytidine kinase (EC 2.7.1.48). Genes: DU428_10485 (A0A368P3X9)
  uridine + ATP = UMP + ADP + H(+) [RHEA:16825]
  cytidine + ATP = CMP + ADP + H(+) [RHEA:24674]

Pathway: CTP biosynthesis via salvage pathway (pyrimidine metabolism) in Oceanihabitans sediminis.
